External stimuli response > virus > tobamovirus multiplication > replication host factor (TOM2B)
Musa acuminata, MapMan bin assignment (PLAZA 5.0)

Identifier: 26.11.2.3
Parent bin: External stimuli response > virus > tobamovirus multiplication

Genes assigned to this bin (1):
- Ma05_g12490
